Isopentenyl diphosphate biosynthesis via DXP pathway in Mycolicibacterium helvum

Class: Isoprenoid biosynthesis. Proteins placed by automatic annotation (unreviewed entries).

Sub-pathway: isopentenyl diphosphate from 1-deoxy-D-xylulose 5-phosphate
Step 1 of 6: 1-deoxy-D-xylulose-5-phosphate reductoisomerase (EC 1.1.1.267). Genes: dxr (MHEL_44130, A0A7I7TB04)
  2-C-methyl-D-erythritol 4-phosphate + NADP(+) = 1-deoxy-D-xylulose 5-phosphate + NADPH + H(+) [RHEA:13717]
Step 2 of 6: 2-C-methyl-D-erythritol 4-phosphate cytidylyltransferase (EC 2.7.7.60). Genes: ispD (MHEL_27480, A0A7I7T881)
  2-C-methyl-D-erythritol 4-phosphate + CTP + H(+) = 4-CDP-2-C-methyl-D-erythritol + diphosphate [RHEA:13429]
Step 3 of 6: 4-(cytidine 5'-diphospho)-2-C-methyl-D-erythritol kinase (EC 2.7.1.148). Genes: ispE (MHEL_33310, A0A7I7T7M8)
  4-CDP-2-C-methyl-D-erythritol + ATP = 4-CDP-2-C-methyl-D-erythritol 2-phosphate + ADP + H(+) [RHEA:18437]
Step 4 of 6: 2-C-methyl-D-erythritol 2,4-cyclodiphosphate synthase (EC 4.6.1.12). Genes: ispF (MHEL_27490, A0A7I7T8N3)
  4-CDP-2-C-methyl-D-erythritol 2-phosphate = 2-C-methyl-D-erythritol 2,4-cyclic diphosphate + CMP [RHEA:23864]
Step 5 of 6: (E)-4-hydroxy-3-methylbut-2-enyl-diphosphate synthase (flavodoxin) (EC 1.17.7.3). Genes: ispG (MHEL_44150, A0A7I7TA91)
  (2E)-4-hydroxy-3-methylbut-2-enyl diphosphate + oxidized [flavodoxin] + H2O + 2 H(+) = 2-C-methyl-D-erythritol 2,4-cyclic diphosphate + reduced [flavodoxin] [RHEA:43604]
Step 6 of 6: 4-hydroxy-3-methylbut-2-enyl diphosphate reductase (EC 1.17.7.4). Genes: ispH (MHEL_09950, A0A7I7T0E5)
  isopentenyl diphosphate + 2 oxidized [2Fe-2S]-[ferredoxin] + H2O = (2E)-4-hydroxy-3-methylbut-2-enyl diphosphate + 2 reduced [2Fe-2S]-[ferredoxin] + 2 H(+) [RHEA:24488]
  dimethylallyl diphosphate + 2 oxidized [2Fe-2S]-[ferredoxin] + H2O = (2E)-4-hydroxy-3-methylbut-2-enyl diphosphate + 2 reduced [2Fe-2S]-[ferredoxin] + 2 H(+) [RHEA:24825]
